Pyridoxal 5'-phosphate salvage in Nocardioides glacieisoli

Class: Cofactor metabolism. Proteins placed by automatic annotation (unreviewed entries).

Sub-pathway: pyridoxal 5'-phosphate from pyridoxine 5'-phosphate
Step 1 of 1: pyridoxal 5'-phosphate synthase (EC 1.4.3.5). Genes: pdxH (EUA06_05420, A0A4Q2RUR4)
  pyridoxine 5'-phosphate + O2 = pyridoxal 5'-phosphate + H2O2 [RHEA:15149]
  pyridoxamine 5'-phosphate + O2 + H2O = pyridoxal 5'-phosphate + H2O2 + NH4(+) [RHEA:15817]
